Acetyl-CoA biosynthesis in Fannyhessea vaginae DSM 15829

Class: Metabolic intermediate biosynthesis. Proteins placed by automatic annotation (unreviewed entries).

Sub-pathway: acetyl-CoA from acetate
Step 1 of 2: acetate kinase (EC 2.7.2.1). Genes: ackA (HMPREF0091_10795, F1T5B7)
  acetate + ATP = acetyl phosphate + ADP [RHEA:11352]
